Receptor: Pag.B01G001409.1.v3.1
Organism: Populus alba x Populus glandulosa

Ligands in cell-cell communication lists:
Pag.A08G001342.1.v3.1: listed by PlantPhoneDB; from orthologs
Pag.A14G000361.1.v3.1: listed by PlantPhoneDB; from orthologs
Pag.B08G001260.1.v3.1: listed by PlantPhoneDB; from orthologs
Pag.B15G000162.1.v3.1: listed by PlantPhoneDB; from orthologs